Chromatin organisation > histone chaperone activities > HIRA histone chaperone complex > component UBN
Elaeis guineensis, MapMan bin assignment (PLAZA 5.0)

Identifier: 12.2.3.2
Parent bin: Chromatin organisation > histone chaperone activities > HIRA histone chaperone complex

Genes assigned to this bin (1):
- p5.00_sc00243_p0004
